Organism: Chondrus crispus
Source: MapMan bin assignment (Mercator4 X4, Ensembl Plants 39)

Genes assigned to this bin (1):
- CHC_T00007369001 (hypothetical protein)

MapMan bin: RNA processing > RNA quality control Exon Junction complex (EJC) > peripheral components > UPF3 component
Identifier: 16.3.2.3
Parent bin: RNA processing > RNA quality control Exon Junction complex (EJC) > peripheral components
